Organism: Xenopus laevis. Proteins placed by automatic annotation (unreviewed entries).

Member: tRNA(Phe) [7-(3-amino-3-carboxypropyl)wyosine(37)-O]-methyltransferase (EC 2.1.1.290); tRNA(Phe) {7-[3-amino-3-(methoxycarbonyl)propyl]wyosine(37)-N}-methoxycarbonyltransferase (EC 2.3.1.231). Genes: lcmt2.L (A0A8J1MNP1)
  7-[(3S)-3-amino-3-carboxypropyl]wyosine(37) in tRNA(Phe) + S-adenosyl-L-methionine = 7-[(3S)-(3-amino-3-methoxycarbonyl)propyl]wyosine(37) in tRNA(Phe) + S-adenosyl-L-homocysteine [RHEA:36903]
  7-[(3S)-(3-amino-3-methoxycarbonyl)propyl]wyosine(37) in tRNA(Phe) + S-adenosyl-L-methionine + CO2 = wybutosine(37) in tRNA(Phe) + S-adenosyl-L-homocysteine + 2 H(+) [RHEA:37119]

Pathway: wybutosine-tRNA(Phe) biosynthesis (trna modification) in Xenopus laevis.
